Autophagy - other - Electrophorus electricus (electric eel)
KEGG pathway eee04136
Organism: Electrophorus electricus (electric eel) (Eukaryotes > Animals > Fishes > Gymnotiformes)
Projected from a reference pathway through KEGG orthologs, so not all of it need apply to this organism.
Class: Cellular Processes > Transport and catabolism

[Interactions and regulation (reference wiring, genes placed by orthology)]
  rptor binds mtor.
  mtor binds mlst8.
  The complex of rptor + mtor + mlst8 inhibits the complex of ulk2 + atg13 + atg101 by phosphorylation.
  The complex of rptor + mtor + mlst8 activates igbp1.
  igbp1 activates ppp2cb/ppp2cab/ppp2caa.
  ppp2cb/ppp2cab/ppp2caa inhibits the complex of ulk2 + atg13 + atg101 by dephosphorylation.
  ulk2 activates atg13.
  atg13 binds atg101.
  pik3c3 activates 1-Phosphatidyl-D-myo-inositol by phosphorylation.
  atg10 activates atg12.
  atg5 binds atg12.
  atg16l1 binds the complex of atg12 + atg5.
  The complex of atg16l1 + atg12 + atg5 indirectly activates gabarapl2 group (gabarapl2, gabarapa, gabarapb, zgc:92606).
  The complex of atg16l1 + atg12 + atg5 activates atg3.
  atg3 activates gabarapl2 group.
  atg4db group (atg4db, atg4b, atg4da, atg4a, atg4c) activates gabarapl2 group.
  atg4db group inhibits the complex of gabarapl2 group + Phosphatidylethanolamine.
  atg7 activates atg12 and gabarapl2 group.

[Genes]
  pik3c3 (113578319): phosphatidylinositol 3-kinase catalytic subunit type 3 isoform X1 [K00914; EC 2.7.1.137]
  ppp2cb (113569990): serine/threonine-protein phosphatase 2A catalytic subunit beta isoform [K04382; EC 3.1.3.16]
  ppp2cab (113578036): serine/threonine-protein phosphatase 2A catalytic subunit alpha isoform [K04382; EC 3.1.3.16]
  ppp2caa (113586037): serine/threonine-protein phosphatase 2A catalytic subunit alpha isoform-like isoform X1 [K04382; EC 3.1.3.16]
  mtor (113584326): serine/threonine-protein kinase mTOR [K07203; EC 2.7.11.1]
  rptor (113578854): regulatory-associated protein of mTOR [K07204]
  mlst8 (113574859): target of rapamycin complex subunit LST8 isoform X1 [K08266]
  ulk2 (113569687): serine/threonine-protein kinase ULK2 isoform X1 [K08269; EC 2.7.11.1]
  atg13 (113585615): autophagy-related protein 13 isoform X1 [K08331]
  pik3r4 (113572798): phosphoinositide 3-kinase regulatory subunit 4 [K08333; EC 2.7.11.1]
  becn1 (113576843): beclin-1 [K08334]
  atg12 (113570704): ubiquitin-like protein ATG12 [K08336]
  atg7 (113583792): ubiquitin-like modifier-activating enzyme ATG7 isoform X1 [K08337]
  atg5 (113581711): autophagy protein 5 isoform X1 [K08339]
  gabarapl2 (113568339): gamma-aminobutyric acid receptor-associated protein-like 2 [K08341]
  gabarapa (113570205): gamma-aminobutyric acid receptor-associated protein [K08341]
  zgc:92606 (113570646): gamma-aminobutyric acid receptor-associated protein-like 1 [K08341]
  gabarapb (113580805): gamma-aminobutyric acid receptor-associated protein [K08341]
  atg4db (113568380): cysteine protease ATG4D-like isoform X1 [K08342; EC 3.4.22.-]
  atg4b (113575927): cysteine protease ATG4B isoform X1 [K08342; EC 3.4.22.-]
  atg4da (113579678): cysteine protease ATG4D-like [K08342; EC 3.4.22.-]
  atg4a (113582865): cysteine protease ATG4A isoform X1 [K08342; EC 3.4.22.-]
  atg4c (113587813): cysteine protease ATG4C isoform X1 [K08342; EC 3.4.22.-]
  atg3 (113579636): ubiquitin-like-conjugating enzyme ATG3 [K08343]
  igbp1 (113592139): immunoglobulin-binding protein 1 [K17606]
  atg10 (113590885): ubiquitin-like-conjugating enzyme ATG10 [K17888]
  atg16l1 (113588544): autophagy-related protein 16-1 isoform X1 [K17890]
  atg2a (113581573): autophagy-related protein 2 homolog A isoform X1 [K17906]
  atg2b (113583311): autophagy-related protein 2 homolog B isoform X1 [K17906]
  atg9a (113582756): autophagy-related protein 9A [K17907]
  atg9b (113583780): autophagy-related protein 9A-like isoform X1 [K17907]
  wipi1 (113580266): WD repeat domain phosphoinositide-interacting protein 1 isoform X1 [K17908]
  wipi2 (113589656): WD repeat domain phosphoinositide-interacting protein 2 [K17908]
  atg101 (113589523): autophagy-related protein 101 [K19730]
